CDP-diacylglycerol biosynthesis in Parvularcula mediterranea

Class: Phospholipid metabolism. Proteins placed by automatic annotation (unreviewed entries).

Sub-pathway: CDP-diacylglycerol from sn-glycerol 3-phosphate
Step 3 of 3: phosphatidate cytidylyltransferase (EC 2.7.7.41). Genes: HK107_10225 (A0A7Y3RM88)
  a 1,2-diacyl-sn-glycero-3-phosphate + CTP + H(+) = a CDP-1,2-diacyl-sn-glycerol + diphosphate [RHEA:16229]
